Purine salvage in Desulfovibrio desulfuricans IC1

Genome GCF_017815575.1 (Thermodesulfobacteriota); 2 of 5 orthologous groups present.

- XapA, Purine nucleoside phosphorylase (COG0005; EC 2.4.2.1): J8J02_RS13220 (WP_209818201.1, 303 aa)
  (1) a purine D-ribonucleoside + phosphate = a purine nucleobase + alpha-D-ribose 1-phosphate. (2) a purine 2'-deoxy-D-ribonucleoside + phosphate = a purine nucleobase + 2-deoxy-alpha-D-ribose 1-phosphate
- HptA, Hypoxanthine-guanine phosphoribosyltransferase (COG0634; EC 2.4.2.8): J8J02_RS07010 (WP_209819237.1, 182 aa)
  IMP + diphosphate = hypoxanthine + 5-phospho-alpha-D-ribose 1-diphosphate
Not found in this genome: DeoD (COG0813), Apt (COG0503), Hpt1 (COG2236)
